DNA replication in Phasianus colchicus

Class: Genetic information processing. Proteins placed by automatic annotation (unreviewed entries).

Member: ribonucleoside-diphosphate reductase (EC 1.17.4.1). Genes: RRM1 (A0A669Q5T9)
  a 2'-deoxyribonucleoside 5'-diphosphate + [thioredoxin]-disulfide + H2O = a ribonucleoside 5'-diphosphate + [thioredoxin]-dithiol [RHEA:23252]
